Organism: Rhizorhabdus dicambivorans. Proteins placed by automatic annotation (unreviewed entries).

Sub-pathway: L-homocysteine from S-adenosyl-L-homocysteine
Step 1 of 1: adenosylhomocysteinase (EC 3.13.2.1). Genes: ahcY (COO09_04790, A0A2A4G1M1)
  S-adenosyl-L-homocysteine + H2O = L-homocysteine + adenosine [RHEA:21708]

Pathway: L-homocysteine biosynthesis (amino-acid biosynthesis) in Rhizorhabdus dicambivorans.
